One subsystem of AGORA2 Prevotella conceptionensis 9403948, a genome-scale metabolic model of Prevotella conceptionensis 9403948, version 2.01: 5 reactions and 6 genes.
Reactions are grouped by the subsystem they have in other AGORA2 strains.

1. glutamate racemase, EC 5.1.1.3
   D-Glutamate <=> L-glutamate  (cytoplasm)
   Genes: 1197728.3.308.peg

2. Glutamine Synthetase, EC 6.3.1.2
   ATP + L-glutamate + Ammonium => ADP + L-glutamine + H+ + phosphate  (cytoplasm)
   Genes: 1197728.3.2512_19.peg or 1197728.3.575_18.peg

3. L-Glutamate:NADP+ oxidoreductase (transaminating), EC 1.4.1.13
   2 L-glutamate + NADP+ <=> 2-Oxoglutarate + L-glutamine + H+ + NADPH  (cytoplasm)
   Genes: g.25401.CDS.3429 and unknown gene

4. glutamate dehydrogenase (NADP), EC 1.4.1.4
   L-glutamate + H2O + NADP+ <=> 2-Oxoglutarate + H+ + NADPH + Ammonium  (cytoplasm)
   Genes: 1197728.3.507_8.peg

5. glutamate synthase (NADH2), EC 1.4.1.13
   2-Oxoglutarate + L-glutamine + H+ + NADH => 2 L-glutamate + NAD+  (cytoplasm)
   Genes: 1197728.3.3561_2.peg

Genes: 1197728.3.2512_19.peg, 1197728.3.575_18.peg, 1197728.3.507_8.peg, g.25401.CDS.3429, 1197728.3.308.peg, 1197728.3.3561_2.peg

Subsystem: Glutamate metabolism